Organism: Rahnella aquatilis CIP 78.65 = ATCC 33071. Proteins placed by automatic annotation (unreviewed entries).

Sub-pathway: FAD from FMN
Step 1 of 1: FAD synthase (EC 2.7.7.2); riboflavin kinase (EC 2.7.1.26). Genes: Rahaq2_3881 (H2IRV6)
  FMN + ATP + H(+) = FAD + diphosphate [RHEA:17237]
  riboflavin + ATP = FMN + ADP + H(+) [RHEA:14357]

Pathway: FAD biosynthesis (cofactor biosynthesis) in Rahnella aquatilis CIP 78.65 = ATCC 33071.
